Organism: Rickettsia argasii T170-B. Proteins placed by automatic annotation (unreviewed entries).

Member: phosphatidylglycerol--prolipoprotein diacylglyceryl transferase (EC 2.5.1.145). Genes: lgt (RAT170B_1469, A0A0F3RCS6)
  L-cysteinyl-[prolipoprotein] + a 1,2-diacyl-sn-glycero-3-phospho-(1'-sn-glycerol) = an S-1,2-diacyl-sn-glyceryl-L-cysteinyl-[prolipoprotein] + sn-glycerol 1-phosphate + H(+) [RHEA:56712]

Pathway: lipoprotein biosynthesis (diacylglyceryl transfer) (protein modification) in Rickettsia argasii T170-B.
